A KEGG organism pathway
Organism: Dickeya parazeae (Prokaryotes > Bacteria > Enterobacteria > Dickeya)
The steps and any description are KEGG's general ones. This genome's genes are matched to them by orthology.

Interactions and regulation (reference wiring, genes placed by orthology)
Dd586_3070 [iscS] activates Dd586_3061 [TST].
Dd586_3070 [iscS] activates Dd586_4048 [tusA].
Dd586_4048 [tusA] activates Dd586_3746 [tusD].
Dd586_3746 [tusD] activates Dd586_3745 [tusC] and Dd586_2988 [tusE].
Dd586_2988 [tusE] activates Dd586_1931 [mnmA] by binding.
Dd586_0965 [moaD]/Dd586_2470 [moaD] binds Dd586_2499 [moeB]/Dd586_0966 [moeZR].
Dd586_0965 [moaD]/Dd586_2470 [moaD] activates Dd586_2469 [MOCS2B].
Dd586_3070 [iscS] activates Dd586_2499 [moeB]/Dd586_0966 [moeZR].
Dd586_3744 [tusB] activates Dd586_3745 [tusC].
Dd586_3070 [iscS] activates Dd586_1018 [thiI].
Dd586_1018 [thiI] binds Dd586_0229 [thiF].
Dd586_0228 [thiS] activates Dd586_0229 [thiF].

Genes
Dd586_3070: cysteine desulfurase IscS [K04487; EC 2.8.1.7]
Dd586_3061: Rhodanese domain protein [K01011; EC 2.8.1.1, 2.8.1.2]
Dd586_4048: SirA family protein [K04085; EC 2.8.1.-]
Dd586_3744: sulfur relay protein TusB/DsrH [K07237]
Dd586_3745: sulfur relay protein TusC/DsrF [K07236]
Dd586_3746: sulfur relay protein TusD/DsrE [K07235; EC 2.8.1.-]
Dd586_2988: sulfur relay protein, TusE/DsrC/DsvC family [K11179; EC 2.8.1.-]
Dd586_1931: tRNA (5-methylaminomethyl-2-thiouridylate)-methyltransferase [K00566; EC 2.8.1.13]
Dd586_2469: molybdopterin biosynthesis MoaE protein [K03635; EC 2.8.1.12]
Dd586_2473: molybdenum cofactor biosynthesis protein A [K03639; EC 4.1.99.22]
Dd586_0965: hypothetical protein [K03636]
Dd586_2470: molybdopterin converting factor, subunit 1 [K03636]
Dd586_2499: molybdopterin synthase sulfurylase MoeB [K21029; EC 2.7.7.80]
Dd586_0966: UBA/THIF-type NAD/FAD binding protein [K21147; EC 2.7.7.80, 2.7.7.-, 2.8.1.11, 2.8.1.-]
Dd586_2471: molybdenum cofactor biosynthesis protein C [K03637; EC 4.6.1.17]
Dd586_3597: molybdenum cofactor synthesis domain protein [K03831; EC 2.7.7.75]
Dd586_2472: molybdenum cofactor biosynthesis protein B [K03638; EC 2.7.7.75]
Dd586_1018: thiamine biosynthesis/tRNA modification protein ThiI [K03151; EC 2.8.1.4]
Dd586_0228: thiamine biosynthesis protein ThiS [K03154]
Dd586_0229: UBA/THIF-type NAD/FAD binding protein [K03148; EC 2.7.7.73]

This pathway is Sulfur relay system - Dickeya parazeae.
KEGG pathway ddc04122
Class: Genetic Information Processing > Folding, sorting and degradation
